Organism: Catagonus wagneri. Proteins placed by automatic annotation (unreviewed entries).

Other members. Genes: ENSCWAG00000001864.1 (A0A8C3VPX3), COX7B (A0A8C3VQ81), COX6A2 (A0A8C3W152), COX5A (A0A8C3W2A0), COX4I2 (A0A8C3WBY6), COX4I1 (A0A8C3WHN7), ENSCWAG00000014359.1 (A0A8C3WRQ4), ENSCWAG00000014059.1 (A0A8C3WV71), COX8A (A0A8C3WZ20), ENSCWAG00000017068.1 (A0A8C3X143), ENSCWAG00000017769.1 (A0A8C3X2T7), COX7C (A0A8C3X4C3), ENSCWAG00000018743.1 (A0A8C3XAH2), ENSCWAG00000002244.1 (A0A8C3YBN6), ENSCWAG00000012024.1 (A0A8C3YHL7), ENSCWAG00000016093.1 (A0A8C3YLL9), COX7B2 (A0A8C3YNH1), ENSCWAG00000020208.1 (A0A8C3YQ14), ENSCWAG00000020279.1 (A0A8C3YQ65)

Pathway: oxidative phosphorylation (energy metabolism) in Catagonus wagneri.
